Glycerophospholipid metabolism in Kocuria rhizophila DC2201

Class: Membrane lipid metabolism. Proteins placed by automatic annotation (unreviewed entries).

Member: glycerol-3-phosphate dehydrogenase [NAD(P)(+)] (EC 1.1.1.94); glycerol-3-phosphate dehydrogenase (NAD(+)) (EC 1.1.1.8). Genes: gpsA (KRH_10360, B2GFL0)
  sn-glycerol 3-phosphate + NAD(+) = dihydroxyacetone phosphate + NADH + H(+) [RHEA:11092]
  sn-glycerol 3-phosphate + NADP(+) = dihydroxyacetone phosphate + NADPH + H(+) [RHEA:11096]
